L-phenylalanine biosynthesis in Bacillus zhangzhouensis

Class: Amino-acid biosynthesis. Proteins placed by automatic annotation (unreviewed entries).

Sub-pathway: phenylpyruvate from prephenate
Step 1 of 1: prephenate dehydratase (EC 4.2.1.51). Genes: pheA (BA70_19655, A0A081LB93)
  prephenate + H(+) = 3-phenylpyruvate + CO2 + H2O [RHEA:21648]
